Organism: Flaviramulus basaltis. Proteins placed by automatic annotation (unreviewed entries).

Sub-pathway: dUMP from dCTP (dUTP route)
Step 2 of 2: dUTP diphosphatase (EC 3.6.1.23). Genes: dut (SAMN05428642_101715, A0A1K2ICS6)
  dUTP + H2O = dUMP + diphosphate + H(+) [RHEA:10248]

Pathway: dUMP biosynthesis (pyrimidine metabolism) in Flaviramulus basaltis.
